# RNA biosynthesis > transcriptional activation > bZIP superfamily > HY5 transcription factor

Organism: Arabidopsis thaliana
Source: MapMan bin assignment (Mercator4 X4, Ensembl Plants 39)

Genes assigned to this bin (2):
- HYH (HY5-homolog)
- HY5 (Basic-leucine zipper (bZIP) transcription factor family protein)

Identifier: 15.7.4.6
Parent bin: RNA biosynthesis > transcriptional activation > bZIP superfamily
